LOC104820742 targets
Tarenaya hassleriana, PlantRegMap

Product: NAC domain-containing protein 92-like
Method: promoter motif matches that lie in conserved elements or pass the FunTFBS conservation filter

Targets with a functional binding site (FunTFBS) (33):
LOC104801058, LOC104810751, LOC104801667, LOC104799156, LOC104822744, LOC104801668, LOC104820702, LOC104806638, LOC104800349, LOC104803252, LOC104817720, LOC104810177, LOC104825386, LOC104810750, LOC104820249, LOC104811434, LOC104820197, LOC104822510, LOC104813777, LOC104813076, LOC104816077, LOC104822746, LOC104815659, LOC104805577, LOC104817607,
LOC104810840, LOC104816801, LOC104810953, LOC104822868, LOC104805539, LOC104827699, LOC104807345, LOC104811763

Targets with a motif in a conserved element (77):
LOC104798927, LOC104799340, LOC104800043, LOC104801063, LOC104801064, LOC104801159, LOC104801794, LOC104801797, LOC104801861, LOC104802011, LOC104802237, LOC104802406, LOC104802407, LOC104802601, LOC104802698, LOC104803115, LOC104803387, LOC104803588, LOC104804185, LOC104804398, LOC104804414, LOC104805059, LOC104805159, LOC104805180, LOC104805793,
LOC104805810, LOC104806256, LOC104806258, LOC104806920, LOC104807467, LOC104807605, LOC104807991, LOC104809538, LOC104809589, LOC104810653, LOC104810848, LOC104810857, LOC104812188, LOC104812260, LOC104812710, LOC104814297, LOC104814298, LOC104815580, LOC104815607, LOC104815920, LOC104816317, LOC104816589, LOC104816684, LOC104817151, LOC104817154,
LOC104817469, LOC104817661, LOC104817733, LOC104817751, LOC104817906, LOC104818228, LOC104818456, LOC104819102, LOC104820078, LOC104820573, LOC104820854, LOC104821150, LOC104821180, LOC104822039, LOC104822182, LOC104822377, LOC104822735, LOC104823835, LOC104824188, LOC104824252, LOC104824844, LOC104825865, LOC104826112, LOC104826187, LOC104826827,
TRNAE-CUC, TRNAK-CUU
